Coenzyme metabolism > prenylquinone synthesis > plastoquinone synthesis > SPS3 solanesyl diphosphate synthase
Ostreococcus lucimarinus, MapMan bin assignment (Mercator4 X4, Ensembl Plants 39)

Identifier: 7.8.3.1
Parent bin: Coenzyme metabolism > prenylquinone synthesis > plastoquinone synthesis

Genes assigned to this bin (1):
- OSTLU_31245 (hypothetical protein)
